Organism: Rattus norvegicus (translated from human by orthology)

Regulation collected from pathway and interaction resources:
Binding partners, no direction known: [this gene product] [HINT, HPRD, HuRI, IntAct; PMID 10338013, 10360366, 15990111, 19527031, 23448281, 25494538, 25502805, 26368337, 28813147, 29161011, 35175749, 38651522, 8044844, 8312245, 11591653, 25416956, 31515488, 32296183]; Ntaq1 [HPRD, HuRI, IntAct, SPIKE; PMID 16189514, 19060904, 25416956, 31515488, 32296183, 17145710]; Prtfdc1 [HINT, HPRD, HuRI, IntAct, SPIKE; PMID 25910212, 33961781, 16189514, 25416956, 31515488, 32296183]; Sdcbp [HuRI, IntAct; PMID 25416956, 31515488, 32296183]

Target: Hprt1
Identifier: A0A8I5ZX18